MapMan bin: Phytohormone action > cytokinin > transport > cytokinin transporter (ABCG14)
Species: Pisum sativum
Database: MapMan bin assignment (PLAZA 5.0)
Identifier: 11.4.4.1
Parent bin: Phytohormone action > cytokinin > transport

Genes assigned to this bin (2):
- Psat2g146080
- Psat6g178880
